Carbapenem biosynthesis - Pectobacterium aquaticum
KEGG pathway paqu00332
Organism: Pectobacterium aquaticum (Prokaryotes > Bacteria > Enterobacteria > Pectobacterium)
Genes are placed on KEGG's reference pathway by orthology. The organism may not use every step.
Class: Metabolism > Biosynthesis of other secondary metabolites

Carbapenems are broad-spectrum beta-lactam antibiotics, which are often considered as the antibiotics of last resort. A naturally occurring carbapenem, thienamycin, was first discovered in Streptomyces cattleya. This diagram shows how a simple carbapenem, carbapenem-3-carboxylate, is synthesized from malonyl-CoA and pyrroline-5-carboxylate. For structurally complex carbapenems, such as thienamycin, olivanic acid, epi-thienamycin and carbapenems of the OA-6129 group, uncertainty remains about the mechanism and timing for the inversion of the C-5 carbapenam bridgehead, the desaturation of the C-2/C-3 bond and the attachment of the C-2 and C-6 side chains.

Reactions
  L-Glutamate => L-Glutamyl 5-phosphate. ATP + L-Glutamate <=> ADP + L-Glutamyl 5-phosphate (R00239, EC 2.7.2.11). Catalysed by glutamate 5-kinase: proB (DMB82_0004970).
  L-Glutamyl 5-phosphate => L-Glutamate 5-semialdehyde. L-Glutamate 5-semialdehyde + Orthophosphate + NADP+ <=> L-Glutamyl 5-phosphate + NADPH + H+ (R03313, EC 1.2.1.41). Catalysed by glutamate-5-semialdehyde dehydrogenase: proA (DMB82_0004975).
